# Vesicle trafficking > post-Golgi trafficking > vesicle tethering > TRAPP-II complex-specific components

Organism: Avicennia marina
Source: MapMan bin assignment (PLAZA 5.0)

Vesicle trafficking > post-Golgi trafficking > vesicle tethering > TRAPP-II complex-specific components > component TRS120/VAN4 (1):
- MSTRG.1735

Vesicle trafficking > post-Golgi trafficking > vesicle tethering > TRAPP-II complex-specific components > component TRS130/CLUB (1):
- MSTRG.12924

Vesicle trafficking > post-Golgi trafficking > vesicle tethering > TRAPP-II complex-specific components > component TRAPPC2L (1):
MSTRG.19983

Vesicle trafficking > post-Golgi trafficking > vesicle tethering > TRAPP-II complex-specific components > component TRAPPC13 (1):
- MSTRG.13186

Vesicle trafficking > post-Golgi trafficking > vesicle tethering > TRAPP-II complex-specific components > plant-specific component TRIPP (2):
- MSTRG.671
- MSTRG.7826

Identifier: 22.3.4.6
Parent bin: Vesicle trafficking > post-Golgi trafficking > vesicle tethering
Child terms with annotated genes: Vesicle trafficking > post-Golgi trafficking > vesicle tethering > TRAPP-II complex-specific components > component TRS120/VAN4 (1); Vesicle trafficking > post-Golgi trafficking > vesicle tethering > TRAPP-II complex-specific components > component TRS130/CLUB (1); Vesicle trafficking > post-Golgi trafficking > vesicle tethering > TRAPP-II complex-specific components > component TRAPPC2L (1); Vesicle trafficking > post-Golgi trafficking > vesicle tethering > TRAPP-II complex-specific components > component TRAPPC13 (1); Vesicle trafficking > post-Golgi trafficking > vesicle tethering > TRAPP-II complex-specific components > plant-specific component TRIPP (2)
